Organism: Paenibacillus xylanivorans. Proteins placed by automatic annotation (unreviewed entries).

Member: coproporphyrinogen III oxidase (coproporphyrin-forming) (EC 1.3.3.15). Genes: AMS66_26325 (A0A0M9BIX0)
  coproporphyrinogen III + 3 O2 = coproporphyrin III + 3 H2O2 [RHEA:43436]
Member: coproporphyrin ferrochelatase (EC 4.99.1.9). Genes: cpfC (AMS66_26320, A0A0M9BJK3)
  Fe-coproporphyrin III + 2 H(+) = coproporphyrin III + Fe(2+) [RHEA:49572]

Pathway: protoheme biosynthesis (porphyrin-containing compound metabolism) in Paenibacillus xylanivorans.
